(R)-mevalonate biosynthesis in Homo sapiens

Class: Metabolic intermediate biosynthesis. Proteins placed by automatic annotation (unreviewed entries).

Sub-pathway: (R)-mevalonate from acetyl-CoA
Step 2 of 3: hydroxymethylglutaryl-CoA synthase (EC 2.3.3.10). Genes: B7Z784, B7Z7M8, Q8N995, A0A140VJL2
  acetoacetyl-CoA + acetyl-CoA + H2O = (3S)-3-hydroxy-3-methylglutaryl-CoA + CoA + H(+) [RHEA:10188]
Step 3 of 3: hydroxymethylglutaryl-CoA reductase (NADPH) (EC 1.1.1.34). Genes: A8KA27, B2R649, HMGCR (A0A7P0Z481)
  (R)-mevalonate + 2 NADP(+) + CoA = (3S)-3-hydroxy-3-methylglutaryl-CoA + 2 NADPH + 2 H(+) [RHEA:15989]
